Organism: Beta vulgaris subsp. vulgaris
Source: MapMan bin assignment (MapMan store resource 534)

Subunit alpha (1):
bv6_145750_yatf

Subunit beta (1):
bv9_211450_phhx

Accessory subunit (1):
bv8_199080_piqm

MapMan bin: Vesicle trafficking > multi-pathway trafficking regulation > vesicle tethering > RAB-GTPase membrane association > RAB-GTPase geranylgeranyltransferase (RGT) complex
Identifier: 22.5.2.4.1
Parent bin: Vesicle trafficking > multi-pathway trafficking regulation > vesicle tethering > RAB-GTPase membrane association
Child terms with annotated genes: Vesicle trafficking > multi-pathway trafficking regulation > vesicle tethering > RAB-GTPase membrane association > RAB-GTPase geranylgeranyltransferase (RGT) complex > subunit alpha (1); Vesicle trafficking > multi-pathway trafficking regulation > vesicle tethering > RAB-GTPase membrane association > RAB-GTPase geranylgeranyltransferase (RGT) complex > subunit beta (1); Vesicle trafficking > multi-pathway trafficking regulation > vesicle tethering > RAB-GTPase membrane association > RAB-GTPase geranylgeranyltransferase (RGT) complex > accessory subunit (1)
